Pathway: Mismatch repair - Colius striatus (speckled mousebird)
KEGG pathway csti03430
Organism: Colius striatus (speckled mousebird) (Eukaryotes > Animals > Birds > other Telluraves)
The steps and any description are KEGG's general ones. This genome's genes are matched to them by orthology.
Class: Genetic Information Processing > Replication and repair

Genes:
* SSBP1 (104551949): single-stranded DNA-binding protein, mitochondrial [K03111]
* MLH1 (104558889): DNA mismatch repair protein Mlh1 [K08734]
* MSH6 (104558116): DNA mismatch repair protein Msh6 isoform X1 [K08737]
* MSH2 (104550128): DNA mismatch repair protein Msh2 [K08735]
* MSH3 (104557272): DNA mismatch repair protein Msh3-like [K08736]
* MLH3 (104559524): DNA mismatch repair protein Mlh3 [K08739]
* RFC1 (104558859): replication factor C subunit 1 [K10754]
* RFC4 (104555631): replication factor C subunit 4 [K10755]
* RFC2 (104562050): replication factor C subunit 2 [K10755]
* RFC3 (104553477): replication factor C subunit 3 [K10756]
* RFC5 (104562558): replication factor C subunit 5 [K10756]
* PCNA (104563392): proliferating cell nuclear antigen [K04802]
* EXO1 (104559262): exonuclease 1 [K10746; EC 3.1.-.-]
* RPA1 (104554730): replication protein A 70 kDa DNA-binding subunit [K07466]
* RPA2 (104563067): replication protein A 32 kDa subunit [K10739]
* RPA3 (104550705): replication protein A 14 kDa subunit [K10740]
* POLD2 (104553940): DNA polymerase delta subunit 2 [K02328]
